RNA biosynthesis > DNA-dependent RNA polymerase (Pol) complexes > Pol V catalytic components > subunit 1
Trochodendron aralioides, MapMan bin assignment (PLAZA 5.0)

Identifier: 15.1.5.1
Parent bin: RNA biosynthesis > DNA-dependent RNA polymerase (Pol) complexes > Pol V catalytic components

Genes assigned to this bin (1):
- TAR626G0081
